EMBL GEMs Provencibacterium massiliense Marseille P2780: Folate biosynthesis
Organism: Provencibacterium massiliense Marseille P2780
3 reactions.
The model file names no subsystems; reactions are grouped by the subsystem or pathway that their identifiers have in BiGG, VMH, KEGG or MetaCyc, so a group may be only a fragment of its pathway.

1. Dihydroneopterin aldolase (DHNPA_1)
   Dihydroneopterin => Glycolaldehyde + 2 Amino 4 hydroxy 6 hydroxymethyl 7 8 dihydropteridine  (cytosol)

2. Dihydropteroate synthase (DHPS)
   4-Aminobenzoate + 2 Amino 4 hydroxy 6 hydroxymethyl 7 8 dihydropteridine => Dihydropteroate + H2O  (cytosol)

3. PABB, EC 2.6.1.85
   Chorismate + Ammonium => 4-amino-4-deoxychorismate + H2O  (cytosol)